Urea cycle in Halobacillus locisalis

Class: Nitrogen metabolism. Proteins placed by automatic annotation (unreviewed entries).

Sub-pathway: L-ornithine and urea from L-arginine
Step 1 of 1: arginase (EC 3.5.3.1). Genes: rocF (H0266_16890, A0A838CYB4)
  L-arginine + H2O = urea + L-ornithine [RHEA:20569]
